MapMan bin: Lipid metabolism > lipid degradation > fatty acid degradation > auxiliary degradation activities > dienoyl-CoA reductase
Species: Lotus japonicus
Database: MapMan bin assignment (PLAZA 5.0)
Identifier: 5.7.3.5.3
Parent bin: Lipid metabolism > lipid degradation > fatty acid degradation > auxiliary degradation activities

Genes assigned to this bin (1):
- Lj3g0015370
